Inositol phosphate metabolism - Sulfuracidifex tepidarius
KEGG pathway step00562
Organism: Sulfuracidifex tepidarius (Prokaryotes > Archaea > Thermoproteota > Sulfuracidifex)
Derived from the reference map by orthology, which does not show that the pathway is active here.
Class: Metabolism > Carbohydrate metabolism

Reactions
* 1D-myo-Inositol 3-phosphate => myo-Inositol. 1D-myo-Inositol 3-phosphate + H2O <=> myo-Inositol + Orthophosphate (R01187, EC 3.1.3.25). Catalysed by myo-inositol-1(or 4)-monophosphatase: IC006_2594.
* Inositol 1-phosphate => myo-Inositol. Inositol 1-phosphate + H2O <=> myo-Inositol + Orthophosphate (R01185, EC 3.1.3.25). Catalysed by myo-inositol-1(or 4)-monophosphatase: IC006_2594.
* Glycerone phosphate => D-Glyceraldehyde 3-phosphate. D-Glyceraldehyde 3-phosphate <=> Glycerone phosphate (R01015, EC 5.3.1.1). Catalysed by triosephosphate isomerase (TIM): IC006_0074.
* myo-Inositol 4-phosphate => myo-Inositol. myo-Inositol 4-phosphate + H2O <=> myo-Inositol + Orthophosphate (R01186, EC 3.1.3.25). Catalysed by myo-inositol-1(or 4)-monophosphatase: IC006_2594.
* D-Glucose 6-phosphate <=> 1D-myo-Inositol 3-phosphate (R07324, EC 5.5.1.4). Catalysed by myo-inositol-1-phosphate synthase: IC006_1116, IC006_1566.
